A KEGG organism pathway
Organism: Saccharibacillus brassicae (Prokaryotes > Bacteria > Bacilli > Saccharibacillus)
The steps and any description are KEGG's general ones. This genome's genes are matched to them by orthology.

Reaction sequence 1:
(1) D-Glucose 1-phosphate => dTDP-glucose. dTTP + D-Glucose 1-phosphate <=> Diphosphate + dTDP-glucose (R02328, EC 2.7.7.24). Catalysed by glucose-1-phosphate thymidylyltransferase: FFV09_07990.
(2) dTDP-glucose => dTDP-4-oxo-6-deoxy-D-glucose. dTDP-glucose <=> dTDP-4-oxo-6-deoxy-D-glucose + H2O (R06513, EC 4.2.1.46). Catalysed by dTDP-glucose 4,6-dehydratase: rfbB (FFV09_07980).
(3) dTDP-4-oxo-6-deoxy-D-glucose <=> dTDP-4-dehydro-beta-L-rhamnose (R06514, EC 5.1.3.13). Catalysed by dTDP-4-dehydrorhamnose 3,5-epimerase: rfbC (FFV09_07985).
(4) dTDP-4-dehydro-beta-L-rhamnose => dTDP-L-rhamnose. dTDP-L-rhamnose + NADP+ <=> dTDP-4-dehydro-beta-L-rhamnose + NADPH + H+ (R02777, EC 1.1.1.133). Catalysed by dTDP-4-dehydrorhamnose reductase: rfbD (FFV09_07975).

Name of this pathway: Polyketide sugar unit biosynthesis - Saccharibacillus brassicae
KEGG pathway saca00523
Class: Metabolism > Metabolism of terpenoids and polyketides

Modules complete in this genome:
  dTDP-L-Rha biosynthesis, Glc-1P => dTDP-L-Rha (M00793)
